Organism: Micromonospora olivasterospora. Proteins placed by automatic annotation (unreviewed entries).

Sub-pathway: cob(II)yrinate a,c-diamide from sirohydrochlorin (anaerobic route)
Step 6 of 10: cobalt-precorrin-5B (C(1))-methyltransferase (EC 2.1.1.195). Genes: cbiD (JD77_05040, A0A562IG74)
  Co-precorrin-5B + S-adenosyl-L-methionine = Co-precorrin-6A + S-adenosyl-L-homocysteine [RHEA:26285]

Sub-pathway: adenosylcobalamin from cob(II)yrinate a,c-diamide
Step 2 of 7: corrinoid adenosyltransferase (EC 2.5.1.17). Genes: JD77_01214 (A0A562I6H4)
  2 cob(II)alamin + reduced [electron-transfer flavoprotein] + 2 ATP = 2 adenosylcob(III)alamin + 2 triphosphate + oxidized [electron-transfer flavoprotein] + 3 H(+) [RHEA:28671]
  2 cob(II)yrinate a,c diamide + reduced [electron-transfer flavoprotein] + 2 ATP = 2 adenosylcob(III)yrinate a,c-diamide + 2 triphosphate + oxidized [electron-transfer flavoprotein] + 3 H(+) [RHEA:11528]
Step 5 of 7: adenosylcobinamide-phosphate guanylyltransferase (EC 2.7.7.62); adenosylcobinamide kinase (EC 2.7.1.156). Genes: JD77_00722 (A0A562I511)
  adenosylcob(III)inamide phosphate + GTP + H(+) = adenosylcob(III)inamide-GDP + diphosphate [RHEA:22712]
  adenosylcob(III)inamide + ATP = adenosylcob(III)inamide phosphate + ADP + H(+) [RHEA:15769]
  adenosylcob(III)inamide + GTP = adenosylcob(III)inamide phosphate + GDP + H(+) [RHEA:15765]
Step 7 of 7: adenosylcobinamide-GDP ribazoletransferase (EC 2.7.8.26). Genes: cobS (JD77_00723, A0A562I4Z2)
  alpha-ribazole + adenosylcob(III)inamide-GDP = adenosylcob(III)alamin + GMP + H(+) [RHEA:16049]
  alpha-ribazole 5'-phosphate + adenosylcob(III)inamide-GDP = adenosylcob(III)alamin 5'-phosphate + GMP + H(+) [RHEA:23560]

Not placed at a step:
Other members. Genes: cobQ (JD77_01109, A0A562I568), cobD (JD77_01110, A0A562I580), JD77_05038 (A0A562IG78), JD77_05046 (A0A562IGA3), JD77_05039 (A0A562IGE4), JD77_05041 (A0A562IGK2), JD77_05043 (A0A562IHF9)

Pathway: adenosylcobalamin biosynthesis (cofactor biosynthesis) in Micromonospora olivasterospora.
